Pathway: Ascorbate and aldarate metabolism - Brucella microti
KEGG pathway bmr00053
Organism: Brucella microti (Prokaryotes > Bacteria > Alphaproteobacteria > Brucella)
Projected from a reference pathway through KEGG orthologs, so not all of it need apply to this organism.
Class: Metabolism > Carbohydrate metabolism

Reactions
  UDP-glucose => UDP-glucuronate. UDP-glucose + H2O + 2 NAD+ <=> UDP-glucuronate + 2 NADH + 2 H+ (R00286, EC 1.1.1.22). Catalysed by UDPglucose 6-dehydrogenase: ugd (BMI_II539).
  D-Glucuronolactone <=> D-Glucarate. D-Glucuronolactone + NAD+ + 2 H2O <=> D-Glucarate + NADH + H+ (R02957, EC 1.2.1.3). Catalysed by aldehyde dehydrogenase (NAD+): BMI_II1007, BMI_II669.
  2,5-Dioxopentanoate <=> 2-Oxoglutarate. 2,5-Dioxopentanoate + NADP+ + H2O <=> 2-Oxoglutarate + NADPH + H+ (R00264, EC 1.2.1.3). Catalysed by aldehyde dehydrogenase (NAD+): BMI_II1007, BMI_II669.
